Pantothenate and CoA biosynthesis - Orbus mooreae
KEGG pathway omo00770
Organism: Orbus mooreae (Prokaryotes > Bacteria > other Gammaproteobacteria > Orbus)
Genes are placed on KEGG's reference pathway by orthology. The organism may not use every step.
Class: Metabolism > Metabolism of cofactors and vitamins

[Coenzyme A biosynthesis, pantothenate => CoA (module M00120, complete in this genome)]
Step 1: Pantothenate => D-4'-Phosphopantothenate. ATP + Pantothenate <=> ADP + D-4'-Phosphopantothenate (R03018, EC 2.7.1.33). Catalysed by type I pantothenate kinase: coaA (RHO11_11945).
Step 2: D-4'-Phosphopantothenate => (R)-4'-Phosphopantothenoyl-L-cysteine. CTP + D-4'-Phosphopantothenate + L-Cysteine <=> CMP + Diphosphate + (R)-4'-Phosphopantothenoyl-L-cysteine (R04231, EC 6.3.2.5). Catalysed by phosphopantothenoylcysteine decarboxylase / phosphopantothenate---cysteine ligase: coaBC (RHO11_08365).
Step 3: (R)-4'-Phosphopantothenoyl-L-cysteine => Pantetheine 4'-phosphate. (R)-4'-Phosphopantothenoyl-L-cysteine <=> Pantetheine 4'-phosphate + CO2 (R03269, EC 4.1.1.36). Catalysed by phosphopantothenoylcysteine decarboxylase / phosphopantothenate---cysteine ligase: coaBC.
Step 4: Pantetheine 4'-phosphate <=> Dephospho-CoA. ATP + Pantetheine 4'-phosphate <=> Diphosphate + Dephospho-CoA (R03035, EC 2.7.7.3). Catalysed by pantetheine-phosphate adenylyltransferase: coaD (RHO11_08510).
Step 5: Dephospho-CoA => CoA. ATP + Dephospho-CoA <=> ADP + CoA (R00130, EC 2.7.1.24). Catalysed by dephospho-CoA kinase: coaE (RHO11_06680).

[Further reactions]
  2-Dehydropantoate <=> (R)-Pantoate. (R)-Pantoate + NADP+ <=> 2-Dehydropantoate + NADPH + H+ (R02472, EC 1.1.1.169). Catalysed by 2-dehydropantoate 2-reductase: RHO11_10215.
  L-Valine <=> 3-Methyl-2-oxobutanoic acid. L-Valine + 2-Oxoglutarate <=> 3-Methyl-2-oxobutanoic acid + L-Glutamate (R01214, EC 2.6.1.42). Catalysed by branched-chain amino acid aminotransferase: RHO11_11900.
  Pantetheine 4'-phosphate <=> Dephospho-CoA. Dephospho-CoA + H2O <=> Pantetheine 4'-phosphate + AMP (R03036, EC 3.6.1.9). Catalysed by nucleoside triphosphate diphosphatase: mazG (RHO11_05070).
  Acyl-carrier protein => Pantetheine 4'-phosphate + Apo-[acyl-carrier protein]. Acyl-carrier protein + H2O <=> Pantetheine 4'-phosphate + Apo-[acyl-carrier protein] (R01623, EC 3.1.4.14). Catalysed by acyl carrier protein phosphodiesterase: RHO11_00850.
  Pyruvate => (S)-2-Acetolactate. (S)-2-Acetolactate + CO2 <=> 2 Pyruvate (R00226, EC 2.2.1.6). Catalysed by acetolactate synthase I/II/III large subunit: ilvI (RHO11_05025), ilvB (RHO11_06175), ilvG (RHO11_11890); acetolactate synthase I/III small subunit: ilvN (RHO11_05020), ilvN (RHO11_06180); acetolactate synthase II small subunit: ilvM (RHO11_11895).
  (S)-2-Acetolactate => (R)-2,3-Dihydroxy-3-methylbutanoate. (R)-2,3-Dihydroxy-3-methylbutanoate + NADP+ <=> (S)-2-Acetolactate + NADPH + H+ (R04439, EC 1.1.1.86). Catalysed by ketol-acid reductoisomerase: ilvC (RHO11_05140).
  (R)-2,3-Dihydroxy-3-methylbutanoate => 3-Methyl-2-oxobutanoic acid. (R)-2,3-Dihydroxy-3-methylbutanoate <=> 3-Methyl-2-oxobutanoic acid + H2O (R04441, EC 4.2.1.9). Catalysed by dihydroxy-acid dehydratase: ilvD (RHO11_11905).
  Pantetheine => Pantetheine 4'-phosphate. ATP + Pantetheine <=> ADP + Pantetheine 4'-phosphate (R02971, EC 2.7.1.33). Catalysed by type I pantothenate kinase: coaA.
  N-((R)-Pantothenoyl)-L-cysteine => (R)-4'-Phosphopantothenoyl-L-cysteine. ATP + N-((R)-Pantothenoyl)-L-cysteine <=> ADP + (R)-4'-Phosphopantothenoyl-L-cysteine (R04391, EC 2.7.1.33). Catalysed by type I pantothenate kinase: coaA.

[Modules complete in this genome]
  Valine/isoleucine biosynthesis, pyruvate => valine / 2-oxobutanoate => isoleucine (M00019)
  Coenzyme A biosynthesis, pantothenate => CoA (M00120)
